One subsystem of Gut microbiome atlas model msp_1305, a genome-scale metabolic model of unclassified Lachnoclostridium (metagenomic species pangenome msp_1305): 9 reactions.
The model file names no subsystems; reactions are grouped by the subsystem or pathway that their identifiers have in BiGG, VMH, KEGG or MetaCyc, so a group may be only a fragment of its pathway.

1. ATP:NAD+ 2'-phosphotransferase, EC 2.7.1.23
   ATP + NAD → NADP + ADP  (cytosol)

2. ATP:nicotinamide-nucleotide adenylyltransferase, EC 2.7.7.1, 2.7.7.18
   ATP + Nicotinamide ribonucleotide ⇌ NAD + PPi  (cytosol)

3. Nicotinate D-ribonucleotide:pyrophosphate phosphoribosyltransferase, EC 2.4.2.11
   PPi + Nicotinate ribonucleotide ⇌ H+ + PRPP + Niacin  (cytosol)

4. Nicotinate D-ribonucleoside:orthophosphate ribosyltransferase, EC 2.4.2.1
   Phosphate + Nicotinate D-ribonucleoside ⇌ Niacin + Ribose 1-phosphate  (cytosol)

5. N-Ribosylnicotinamide:orthophosphate ribosyltransferase, EC 2.4.2.1
   Phosphate + N-Ribosylnicotinamide ⇌ Nicotinamide + Ribose 1-phosphate  (cytosol)

6. Nicotinamide ribonucleotide phosphohydrolase, EC 3.1.3.5
   H2O + Nicotinamide ribonucleotide → Phosphate + H+ + N-Ribosylnicotinamide  (cytosol)

7. ATP:nicotinamide-nucleotide adenylyltransferase, EC 2.7.7.1, 2.7.7.18
   ATP + Nicotinate ribonucleotide ⇌ PPi + Deamido-NAD  (cytosol)

8. Deamido-NAD+:L-glutamine amido-ligase (AMP-forming), EC 6.3.5.1
   H2O + ATP + L-Glutamine + Deamido-NAD → NAD + PPi + AMP + L-Glutamate  (cytosol)

9. Nicotinate D-ribonucleotide phosphohydrolase, EC 3.1.3.5
   H2O + Nicotinate ribonucleotide → Phosphate + H+ + Nicotinate D-ribonucleoside  (cytosol)

Subsystem: Nicotinate and nicotinamide metabolism